Organism: Thioalkalivibrio paradoxus ARh 1. Proteins placed by automatic annotation (unreviewed entries).

Sub-pathway: glutaryl-CoA from L-lysine
Step 6 of 6: dihydrolipoyllysine-residue succinyltransferase (EC 2.3.1.61). Genes: THITH_17385 (W0DSE3)
  N(6)-[(R)-dihydrolipoyl]-L-lysyl-[protein] + succinyl-CoA = N(6)-[(R)-S(8)-succinyldihydrolipoyl]-L-lysyl-[protein] + CoA [RHEA:15213]

Pathway: L-lysine degradation via saccharopine pathway (amino-acid degradation) in Thioalkalivibrio paradoxus ARh 1.
